One subsystem of EMBL GEMs Cylindrospermum stagnale PCC 7417, a genome-scale metabolic model of Cylindrospermum stagnale PCC 7417: 3 reactions and 3 genes.
The model file names no subsystems; reactions are grouped by the subsystem or pathway that their identifiers have in BiGG, VMH, KEGG or MetaCyc, so a group may be only a fragment of its pathway.

- FMN + H+ + NADPH → NADP+ + Flavin mononucleotide reduced in the cytosol. FMN reductase  NADPH dependent, encoded by WP_015206629.1.
- 4 H+ [cytosol] + 0.5 O2 [cytosol] + Menaquinol 7 [cytosol] → H2O [cytosol] + 4 H+ [extracellular space] + Menaquinone 7 [cytosol]. Menauinol oxidase  72 protons, no gene assigned.
- H+ + NADH + Menaquinone 7 → NAD+ + Menaquinol 7 in the cytosol. NADH dehydrogenase  Menaquinone 7  no proton, encoded by WP_015207117.1 or WP_015209719.1.

Genes: WP_015206629.1, WP_015207117.1, WP_015209719.1

Subsystem: Membrane bioenergetics